# Aminobenzoate degradation - Bacillus pacificus
KEGG pathway bpac00627
Organism: Bacillus pacificus (Prokaryotes > Bacteria > Bacilli > Bacillus)
Derived from the reference map by orthology, which does not show that the pathway is active here.
Only part of this genome's gene assignments is listed here.
Class: Metabolism > Xenobiotics biodegradation and metabolism

[Reactions]
* Parathion => Paraoxon. Parathion + [Reduced NADPH---hemoprotein reductase] + Oxygen <=> Paraoxon + [Oxidized NADPH---hemoprotein reductase] + Sulfur + H2O (R05259, EC 1.14.14.1). Catalysed by cytochrome P450 / NADPH-cytochrome P450 reductase: cypD (LMD38_11060).
* Benzamide => Benzoate. Benzamide + H2O <=> Benzoate + Ammonia (R05590, EC 3.5.1.4). Catalysed by amidase: LMD38_14115, LMD38_16255, LMD38_17055.
* 3-Hydroxy-5-oxohexanoate => 3-Hydroxy-5-oxohexanoyl-CoA. 3-Hydroxy-5-oxohexanoate + Acetyl-CoA <=> 3-Hydroxy-5-oxohexanoyl-CoA + Acetate (R07832, EC 2.8.3.8). Catalysed by acetate CoA/acetoacetate CoA-transferase alpha subunit: atoD (LMD38_15280); acetate CoA/acetoacetate CoA-transferase beta subunit: LMD38_15275.
